Aminosugar metabolism in Paeniclostridium sordellii UMC178
Subsystem of AGORA2 Paeniclostridium sordellii UMC178, a genome-scale metabolic model of Paeniclostridium sordellii UMC178, version 2.01. It holds 15 reactions and 18 genes.
Reactions are grouped by the subsystem they have in other AGORA2 strains.

1. UDP-N-Acetylglucosamine Diphosphorylase, EC 2.7.7.23
   N-Acetyl-D-glucosamine 1-phosphate + H+ + UTP => Diphosphate + UDP-N-acetyl-alpha-D-glucosamine(2-)  (cytoplasm)
   Genes: Paeniclostridium_sordellii_UMC178__.RAST.CDS.64 and Paeniclostridium_sordellii_UMC178__.RAST.CDS.64

2. UDP-N-acetylglucosamine 2-epimerase, EC 5.1.3.14
   UDP-N-acetyl-alpha-D-glucosamine(2-) <=> UDP-N-acetyl-D-mannosamine  (cytoplasm)
   Genes: Paeniclostridium_sordellii_UMC178__.RAST.CDS.1960 or Paeniclostridium_sordellii_UMC178__.RAST.CDS.2218

3. beta-1,4-N-acetylmannosaminyltransferase, EC 2.4.1.187
   UDP-N-acetyl-D-mannosamine + Undecaprenyl diphospho N-acetyl-glucosamine <=> N-Acetyl-beta-D-mannosaminyl-1,4-N-acetyl-D- glucosaminyldiphosphoundecaprenol + H+ + UDP  (cytoplasm)
   Genes: Paeniclostridium_sordellii_UMC178__.RAST.CDS.2222

4. UDP-N-acetyl-D-mannosamine oxidoreductase, EC 1.1.1.336
   H2O + 2 NAD+ + UDP-N-acetyl-D-mannosamine => 3 H+ + 2 NADH + UDP-N-acetyl-D-mannosaminouronate  (cytoplasm)
   Genes: Paeniclostridium_sordellii_UMC178__.RAST.CDS.2645

5. UDP-N-acetyl-D-glucosamine 2-epimerase (Hydrolysis), EC 3.2.1.183, 5.1.3.14, 5.1.3.7
   H2O + UDP-N-acetyl-alpha-D-glucosamine(2-) <=> N-acetyl-D-mannosamine + H+ + UDP  (cytoplasm)
   Genes: Paeniclostridium_sordellii_UMC178__.RAST.CDS.1960 or Paeniclostridium_sordellii_UMC178__.RAST.CDS.2218

6. N-acetylneuraminate synthase, EC 2.5.1.56, 4.1.3.19
   N-acetyl-D-mannosamine + H2O + Phosphoenolpyruvate => N-acetylneuraminate + phosphate  (cytoplasm)
   Genes: Paeniclostridium_sordellii_UMC178__.RAST.CDS.1961

7. N-Acetylneuraminate lyase, EC 4.1.3.3
   N-acetylneuraminate => N-acetyl-D-mannosamine + Pyruvate  (cytoplasm)
   Genes: Paeniclostridium_sordellii_UMC178__.RAST.CDS.2787

8. N-Acetyl-D-Mannosamine Kinase, EC 2.7.1.60
   N-acetyl-D-mannosamine + ATP => N-acetyl-D-mannosamine 6-phosphate(2-) + ADP + H+  (cytoplasm)
   Genes: Paeniclostridium_sordellii_UMC178__.RAST.CDS.3195 or Paeniclostridium_sordellii_UMC178__.RAST.CDS.3206 or Paeniclostridium_sordellii_UMC178__.RAST.CDS.2784

9. N-acetylmannosamine 6-phosphate epimerase, EC 5.1.3.9
   N-acetyl-D-mannosamine 6-phosphate(2-) <=> N-acetyl-D-glucosamine 6-phosphate(2-)  (cytoplasm)
   Genes: Paeniclostridium_sordellii_UMC178__.RAST.CDS.2788

10. N-Acetylglucosamine-6-Phosphate Deacetylase, EC 3.5.1.25
   N-acetyl-D-glucosamine 6-phosphate(2-) + H2O => Acetate + D-Glucosamine 6-phosphate  (cytoplasm)
   Genes: Paeniclostridium_sordellii_UMC178__.RAST.CDS.126

11. Glucosamine-6-Phosphate Deaminase, EC 3.5.99.6
   D-Glucosamine 6-phosphate + H2O => D-Fructose 6-phosphate + Ammonium  (cytoplasm)
   Genes: Paeniclostridium_sordellii_UMC178__.RAST.CDS.127

12. Glutamine-Fructose-6-Phosphate Transaminase, EC 2.6.1.16
   D-Fructose 6-phosphate + L-glutamine => D-Glucosamine 6-phosphate + L-glutamate  (cytoplasm)
   Genes: Paeniclostridium_sordellii_UMC178__.RAST.CDS.3118

13. CMP Sialic Acid Synthase, EC 2.7.7.43
   N-acetylneuraminate + CTP => CMP-N-acetyl-beta-neuraminate(2-) + Diphosphate  (cytoplasm)
   Genes: Paeniclostridium_sordellii_UMC178__.RAST.CDS.1963

14. UDP-N-Acetylglucosamine 4-Epimerase, EC 5.1.3.7
   UDP-N-acetyl-alpha-D-glucosamine(2-) <=> UDP-N-acetyl-D-galactosamine(2-)  (cytoplasm)
   Genes: Paeniclostridium_sordellii_UMC178__.RAST.CDS.2233

15. UDP-N-acetylglucosamine 1-carboxyvinyltransferase (EC 2.5.1.7)
   Phosphoenolpyruvate + UDP-N-acetyl-alpha-D-glucosamine(2-) <=> phosphate + UDP-N-acetyl-3-O-(1-carboxyvinyl)-D-glucosamine  (cytoplasm)
   Genes: Paeniclostridium_sordellii_UMC178__.RAST.CDS.3120 or Paeniclostridium_sordellii_UMC178__.RAST.CDS.2166